# External stimuli response > pathogen > pattern-triggered immunity (PTI) network > bacterial elicitor response > FLS2-BAK1 flagellin receptor complex > co-receptor kinase component (BAK1)

Organism: Phyllostachys edulis
Source: MapMan bin assignment (PLAZA 5.0)

Genes assigned to this bin (7):
- PH02Gene02205
- PH02Gene08597
- PH02Gene18379
- PH02Gene24988
- PH02Gene31627
- PH02Gene36876
- PH02Gene43060

Identifier: 26.9.1.1.1.2
Parent bin: External stimuli response > pathogen > pattern-triggered immunity (PTI) network > bacterial elicitor response > FLS2-BAK1 flagellin receptor complex
